Organism: Streptomyces jumonjinensis. Proteins placed by automatic annotation (unreviewed entries).

Member: cytochrome-c oxidase (EC 7.1.1.9). Genes: ctaD (FF041_01805, A0A646K9V7), ctaD (FF041_12575, A0A646KFI8)
  4 Fe(II)-[cytochrome c] + O2 + 8 H(+)(in) = 4 Fe(III)-[cytochrome c] + 2 H2O + 4 H(+)(out) [RHEA:11436]

Pathway: oxidative phosphorylation (energy metabolism) in Streptomyces jumonjinensis.
